# Vesicle trafficking > exocytic trafficking > Exocyst complex > component SEC10

Organism: Schrenkiella parvula
Source: MapMan bin assignment (PLAZA 5.0)

Genes assigned to this bin (1):
- Sp6g31270

Identifier: 22.5.1.6
Parent bin: Vesicle trafficking > exocytic trafficking > Exocyst complex
